# Glycerophospholipid metabolism - Ochotona curzoniae (black-lipped pika)
KEGG pathway ocz00564
Organism: Ochotona curzoniae (black-lipped pika) (Eukaryotes > Animals > Mammals > Lagomorpha)
Derived from the reference map by orthology, which does not show that the pathway is active here.
Class: Metabolism > Lipid metabolism

## Phosphatidylcholine (PC) biosynthesis, choline => PC (module M00090, complete in this genome)
(1) Choline => Choline phosphate. ATP + Choline <=> ADP + Choline phosphate (R01021, EC 2.7.1.32). Catalysed by choline/ethanolamine kinase: CHKA (121150317), CHKB (121163996).
(2) Choline phosphate => CDP-choline. CTP + Choline phosphate <=> Diphosphate + CDP-choline (R01890, EC 2.7.7.15). Catalysed by choline-phosphate cytidylyltransferase: PCYT1B (121169548), PCYT1A (121171143).
(3) CDP-choline => Phosphatidylcholine. CDP-choline + 1,2-Diacyl-sn-glycerol <=> CMP + Phosphatidylcholine (R01321, EC 2.7.8.2). Catalysed by choline/ethanolamine phosphotransferase: CEPT1 (121168826).

## Phosphatidylcholine (PC) biosynthesis, PE => PC (module M00091, complete in this genome)
(1) Phosphatidylethanolamine => Phosphatidyl-N-methylethanolamine. S-Adenosyl-L-methionine + Phosphatidylethanolamine <=> S-Adenosyl-L-homocysteine + Phosphatidyl-N-methylethanolamine (R02056, EC 2.1.1.17). Catalysed by phosphatidylethanolamine/phosphatidyl-N-methylethanolamine N-methyltransferase: PEMT (121152466).
(2) Phosphatidyl-N-methylethanolamine => Phosphatidyl-N-dimethylethanolamine. S-Adenosyl-L-methionine + Phosphatidyl-N-methylethanolamine <=> S-Adenosyl-L-homocysteine + Phosphatidyl-N-dimethylethanolamine (R03424, EC 2.1.1.71). Catalysed by phosphatidylethanolamine/phosphatidyl-N-methylethanolamine N-methyltransferase: PEMT.
(3) Phosphatidyl-N-dimethylethanolamine => Phosphatidylcholine. S-Adenosyl-L-methionine + Phosphatidyl-N-dimethylethanolamine <=> S-Adenosyl-L-homocysteine + Phosphatidylcholine (R01320, EC 2.1.1.71). Catalysed by phosphatidylethanolamine/phosphatidyl-N-methylethanolamine N-methyltransferase: PEMT.

## Phosphatidylethanolamine (PE) biosynthesis, ethanolamine => PE (module M00092, complete in this genome)
(1) Ethanolamine => Ethanolamine phosphate. ATP + Ethanolamine <=> ADP + Ethanolamine phosphate (R01468, EC 2.7.1.82). Catalysed by ethanolamine kinase: ETNK1 (121147855), ETNK2 (121159839); choline/ethanolamine kinase: CHKA, CHKB.
(2) Ethanolamine phosphate => CDP-ethanolamine. CTP + Ethanolamine phosphate <=> Diphosphate + CDP-ethanolamine (R02038, EC 2.7.7.14). Catalysed by ethanolamine-phosphate cytidylyltransferase: PCYT2 (121162613).
(3) CDP-ethanolamine => Phosphatidylethanolamine. CDP-ethanolamine + 1,2-Diacyl-sn-glycerol <=> CMP + Phosphatidylethanolamine (R02057, EC 2.7.8.1). Catalysed by ethanolaminephosphotransferase: SELENOI (121164738); choline/ethanolamine phosphotransferase: CEPT1.

## Further reactions
Phosphatidylserine => Phosphatidylethanolamine. Phosphatidylserine <=> Phosphatidylethanolamine + CO2 (R02055, EC 4.1.1.65). Catalysed by phosphatidylserine decarboxylase: PISD (121171764).
Choline => Acetylcholine. Acetyl-CoA + Choline <=> CoA + Acetylcholine (R01023, EC 2.3.1.6). Catalysed by choline O-acetyltransferase: CHAT (121149793).
Acetylcholine => Choline. Acetylcholine + H2O <=> Choline + Acetate (R01026, EC 3.1.1.7). Catalysed by acetylcholinesterase: ACHE (121151476).
Choline phosphate => Choline. Choline phosphate + H2O <=> Choline + Orthophosphate (R06871, EC 3.1.3.75). Catalysed by phosphoethanolamine/phosphocholine phosphatase: PHOSPHO1 (121170527).
Phosphatidylcholine => Phosphatidate. Phosphatidylcholine + H2O <=> Phosphatidate + Choline (R01310, EC 3.1.4.4). Catalysed by phospholipase D1/2: PLD2 (121170172), PLD1 (121171291); phospholipase D3/4: PLD3 (121153644).
Phosphatidate => 1,2-Diacyl-sn-glycerol. Phosphatidate + H2O <=> 1,2-Diacyl-sn-glycerol + Orthophosphate (R02239, EC 3.1.3.4). Catalysed by phospholipid phosphatase: PLPP1 (121154538), PLPP3 (121155251), PLPP2 (121163049); phosphatidate phosphatase LPIN: LPIN2 (121149888), LPIN3 (121157093), LPIN1 (121164688); diacylglycerol diphosphate phosphatase / phosphatidate phosphatase: PLPP5 (121149674), PLPP4 (121163954).
1,2-Diacyl-sn-glycerol => Phosphatidate. ATP + 1,2-Diacyl-sn-glycerol <=> ADP + Phosphatidate (R02240, EC 2.7.1.107). Catalysed by diacylglycerol kinase (ATP): DGKB (121145647), DGKD (121151111), DGKZ (121156449), DGKA (121159007), DGKH (121163666), DGKE (121169868), DGKK (121170405), DGKI (121170748), DGKG (121171173).
Phosphatidylcholine => 1-Acyl-sn-glycero-3-phosphocholine. Phosphatidylcholine + H2O <=> 1-Acyl-sn-glycero-3-phosphocholine + Fatty acid (R01315, EC 3.1.1.4). Catalysed by secretory phospholipase A2: PLA2G12A (121147364), PLA2G10 (121151876), PLA2G12B (121153505), 121161323, 121161324, PLA2G2E (121161385), 121161386, PLA2G5 (121161387), PLA2G2F (121161388), PLA2G2C (121161389), PLA2G2D (121161390), PLA2G3 (121171877), PLA2G1B (121172092); phospholipase B1, membrane-associated: PLB1 (121164620), 121166264; cytosolic phospholipase A2: PLA2G4D (121148387), 121148749, PLA2G4E (121149165), PLA2G4F (121149205), PLA2G4C (121154837), PLA2G4A (121159915), 121168189, 121168193, 121168201, 121168202; calcium-independent phospholipase A2: PLA2G6 (121160307); HRAS-like suppressor 3: 121150109, 121150305.
1-Acyl-sn-glycero-3-phosphocholine => Phosphatidylcholine. Acyl-CoA + 1-Acyl-sn-glycero-3-phosphocholine <=> CoA + Phosphatidylcholine (R01318, EC 2.3.1.23). Catalysed by lysophosphatidylcholine acyltransferase / lyso-PAF acetyltransferase: LPCAT1 (121154418), LPCAT2 (121158079); lysophospholipid acyltransferase: LPCAT4 (121149113); lysophospholipid acyltransferase 5: LPCAT3 (121155467).
Phosphatidylcholine => 2-Acyl-sn-glycero-3-phosphocholine. Phosphatidylcholine + H2O <=> 2-Acyl-sn-glycero-3-phosphocholine + Fatty acid (R01316, EC 3.1.1.32). Catalysed by HRAS-like suppressor 3: 121150109, 121150305.
Phosphatidylcholine => 1-Acyl-sn-glycero-3-phosphocholine. Phosphatidylcholine + Sterol <=> 1-Acyl-sn-glycero-3-phosphocholine + Steryl ester (R02114, EC 2.3.1.43). Catalysed by lecithin-cholesterol acyltransferase: LCAT (121157986).
1-Acyl-sn-glycero-3-phosphocholine => sn-Glycero-3-phosphocholine. 1-Acyl-sn-glycero-3-phosphocholine + H2O <=> sn-Glycero-3-phosphocholine + Fatty acid (R02746, EC 3.1.1.5). Catalysed by lysophospholipase III: PLA2G15 (121157975); phospholipase B1, membrane-associated: PLB1, 121166264; lysophospholipid hydrolase: PNPLA6 (121163114), 121166989.
sn-Glycero-3-phosphocholine => sn-Glycerol 3-phosphate + Choline. sn-Glycero-3-phosphocholine + H2O <=> Choline + sn-Glycerol 3-phosphate (R01030, EC 3.1.4.2). Catalysed by glycerophosphocholine phosphodiesterase GPCPD1: GPCPD1 (121157023); glycerophosphocholine phosphodiesterase: GDPD5 (121145525).
sn-Glycerol 3-phosphate <=> Glycerone phosphate. sn-Glycerol 3-phosphate + NAD+ <=> Glycerone phosphate + NADH + H+ (R00842, EC 1.1.1.8). Catalysed by glycerol-3-phosphate dehydrogenase (NAD+): GPD1L (121145231), GPD1 (121155517).
Glycerone phosphate => Acylglycerone phosphate. Acyl-CoA + Glycerone phosphate <=> CoA + Acylglycerone phosphate (R01013, EC 2.3.1.42). Catalysed by glyceronephosphate O-acyltransferase: GNPAT (121147910).
1-Acyl-sn-glycerol 3-phosphate => Phosphatidate. Phosphatidate + CoA <=> 1-Acyl-sn-glycerol 3-phosphate + Acyl-CoA (R02241, EC 2.3.1.51). Catalysed by lysophosphatidate acyltransferase: AGPAT2 (121144762), AGPAT1 (121161794); lysocardiolipin and lysophospholipid acyltransferase: LCLAT1 (121164782); lysophospholipid acyltransferase 1/2: MBOAT1 (121147813), MBOAT2 (121164665); lysophosphatidic acid acyltransferase / lysophosphatidylinositol acyltransferase: AGPAT4 (121146125), AGPAT3 (121160688); lysophosphatidiate acyltransferase: AGPAT5 (121147547).
sn-Glycerol 3-phosphate <=> Glycerone phosphate. sn-Glycerol 3-phosphate + FAD <=> Glycerone phosphate + FADH2 (R00848, EC 1.1.5.3). Catalysed by glycerol-3-phosphate dehydrogenase: GPD2 (121150608).
sn-Glycerol 3-phosphate => 1-Acyl-sn-glycerol 3-phosphate. sn-Glycerol 3-phosphate + Acyl-CoA <=> 1-Acyl-sn-glycerol 3-phosphate + CoA (R00851, EC 2.3.1.15). Catalysed by glycerol-3-phosphate O-acyltransferase 1/2: GPAM (121164149), GPAT2 (121165061).
CDP-glycerol => sn-Glycerol 3-phosphate. CDP-glycerol + H2O <=> CMP + sn-Glycerol 3-phosphate (R00855, EC 3.6.1.16). Catalysed by manganese-dependent ADP-ribose/CDP-alcohol diphosphatase: ADPRM (121170080).
Phosphatidylcholine => Phosphatidylserine. Phosphatidylcholine + L-Serine <=> Phosphatidylserine + Choline (R07377). Catalysed by phosphatidylserine synthase 1: PTDSS1 (121151299).
Phosphatidylserine => 2-Acyl-sn-glycero-3-phosphoserine. Phosphatidylserine + H2O <=> 2-Acyl-sn-glycero-3-phosphoserine + Fatty acid (R04034, EC 3.1.1.111, 3.1.1.32). Catalysed by phosphatidylserine sn-1 acylhydrolase: PLA1A (121171262); HRAS-like suppressor 3: 121150109, 121150305.
2-Acyl-sn-glycero-3-phosphocholine => sn-Glycero-3-phosphocholine. 2-Acyl-sn-glycero-3-phosphocholine + H2O <=> sn-Glycero-3-phosphocholine + Fatty acid (R02747, EC 3.1.1.5). Catalysed by lysophospholipase II: LYPLA2 (121156028); phospholipase B1, membrane-associated: PLB1, 121166264; lysophospholipid hydrolase: PNPLA6, 121166989.
Phosphatidylethanolamine => Phosphatidate. Phosphatidylethanolamine + H2O <=> Ethanolamine + Phosphatidate (R02051, EC 3.1.4.4). Catalysed by phospholipase D1/2: PLD2, PLD1; phospholipase D3/4: PLD3.
Phosphatidylethanolamine => Ethanolamine phosphate + 1,2-Diacyl-sn-glycerol. Phosphatidylethanolamine + H2O <=> 1,2-Diacyl-sn-glycerol + Ethanolamine phosphate (R02052, EC 3.1.4.62). Catalysed by sphingomyelin synthase / ceramide phosphoethanolamine synthase / phosphatidylethanolamine phospholipase C: SGMS2 (121147240), SGMS1 (121153324); ceramide phosphoethanolamine synthase / phosphatidylethanolamine phospholipase C: SAMD8 (121153427).
Ethanolamine phosphate => Acetaldehyde. Ethanolamine phosphate + H2O <=> Acetaldehyde + Ammonia + Orthophosphate (R00748, EC 4.2.3.2). Catalysed by ethanolamine-phosphate phospho-lyase: ETNPPL (121147093).
Ethanolamine phosphate => Ethanolamine. Ethanolamine phosphate + H2O <=> Ethanolamine + Orthophosphate (R06870, EC 3.1.3.75). Catalysed by phosphoethanolamine/phosphocholine phosphatase: PHOSPHO1.
Phosphatidylethanolamine => 1-Acyl-sn-glycero-3-phosphoethanolamine. Phosphatidylethanolamine + H2O <=> 1-Acyl-sn-glycero-3-phosphoethanolamine + Fatty acid (R02053, EC 3.1.1.4). Catalysed by secretory phospholipase A2: PLA2G12A, PLA2G10, PLA2G12B, 121161323, 121161324, PLA2G2E, 121161386, PLA2G5, PLA2G2F, PLA2G2C, PLA2G2D, PLA2G3, PLA2G1B; phospholipase B1, membrane-associated: PLB1, 121166264; cytosolic phospholipase A2: PLA2G4D, 121148749, PLA2G4E, PLA2G4F, PLA2G4C, PLA2G4A, 121168189, 121168193, 121168201, 121168202; calcium-independent phospholipase A2: PLA2G6; HRAS-like suppressor 3: 121150109, 121150305.
1-Acyl-sn-glycero-3-phosphoethanolamine => sn-Glycero-3-phosphoethanolamine. 1-Acyl-sn-glycero-3-phosphoethanolamine + H2O <=> Fatty acid + sn-Glycero-3-phosphoethanolamine (R03416, EC 3.1.1.5). Catalysed by phospholipase B1, membrane-associated: PLB1, 121166264; lysophospholipid hydrolase: PNPLA6, 121166989.
sn-Glycero-3-phosphoethanolamine => Ethanolamine + sn-Glycerol 3-phosphate. sn-Glycero-3-phosphoethanolamine + H2O <=> Ethanolamine + sn-Glycerol 3-phosphate (R01470, EC 3.1.4.2). Catalysed by glycerophosphocholine phosphodiesterase GPCPD1: GPCPD1; glycerophosphocholine phosphodiesterase: GDPD5.
1-Acyl-sn-glycero-3-phosphoethanolamine => Phosphatidylethanolamine. Phosphatidylethanolamine + CoA <=> 1-Acyl-sn-glycero-3-phosphoethanolamine + Acyl-CoA (R04480, EC 2.3.1.23). Catalysed by lysophospholipid acyltransferase: LPCAT4; lysophospholipid acyltransferase 5: LPCAT3; lysophospholipid acyltransferase 1/2: MBOAT1, MBOAT2.
Phosphatidylethanolamine => 2-Acyl-sn-glycero-3-phosphoethanolamine. Phosphatidylethanolamine + H2O <=> 2-Acyl-sn-glycero-3-phosphoethanolamine + Fatty acid (R02054, EC 3.1.1.32). Catalysed by HRAS-like suppressor 3: 121150109, 121150305.
2-Acyl-sn-glycero-3-phosphoethanolamine => sn-Glycero-3-phosphoethanolamine. 2-Acyl-sn-glycero-3-phosphoethanolamine + H2O <=> Fatty acid + sn-Glycero-3-phosphoethanolamine (R03417, EC 3.1.1.5). Catalysed by lysophospholipase II: LYPLA2; phospholipase B1, membrane-associated: PLB1, 121166264; lysophospholipid hydrolase: PNPLA6, 121166989.
Phosphatidylethanolamine => Phosphatidylserine. Phosphatidylethanolamine + L-Serine <=> Phosphatidylserine + Ethanolamine (R07376, EC 2.7.8.29). Catalysed by phosphatidylserine synthase 2: PTDSS2 (121150238).
CDP-diacylglycerol => Phosphatidylglycerophosphate. CDP-diacylglycerol + sn-Glycerol 3-phosphate <=> CMP + Phosphatidylglycerophosphate (R01801, EC 2.7.8.5). Catalysed by CDP-diacylglycerol---glycerol-3-phosphate 3-phosphatidyltransferase: PGS1 (121162657).
CDP-diacylglycerol + Phosphatidylglycerol => Cardiolipin. Phosphatidylglycerol + CDP-diacylglycerol <=> Cardiolipin + CMP (R02030, EC 2.7.8.41). Catalysed by cardiolipin synthase (CMP-forming): CRLS1 (121157018).
Monolysocardiolipin => Cardiolipin. Acyl-CoA + Monolysocardiolipin <=> CoA + Cardiolipin (R09037, EC 2.3.1.-). Catalysed by monolysocardiolipin acyltransferase: TAFAZZIN (121152515); lysocardiolipin and lysophospholipid acyltransferase: LCLAT1.
CDP-diacylglycerol => 1-Phosphatidyl-D-myo-inositol. CDP-diacylglycerol + myo-Inositol <=> CMP + 1-Phosphatidyl-D-myo-inositol (R01802, EC 2.7.8.11). Catalysed by CDP-diacylglycerol--inositol 3-phosphatidyltransferase: CDIPT (121151554).
1-Acylglycerophosphoinositol => 1-Phosphatidyl-D-myo-inositol. Acyl-CoA + 1-Acylglycerophosphoinositol <=> CoA + 1-Phosphatidyl-D-myo-inositol (R09034, EC 2.3.1.-). Catalysed by lysocardiolipin and lysophospholipid acyltransferase: LCLAT1; lysophospholipid acyltransferase 7: MBOAT7 (121154934); lysophosphatidic acid acyltransferase / lysophosphatidylinositol acyltransferase: AGPAT4, AGPAT3.
1-Acyl-sn-glycero-3-phosphoserine => Phosphatidylserine. Acyl-CoA + 1-Acyl-sn-glycero-3-phosphoserine <=> CoA + Phosphatidylserine (R09035, EC 2.3.1.-). Catalysed by lysophospholipid acyltransferase: LPCAT4; lysophospholipid acyltransferase 5: LPCAT3; lysophospholipid acyltransferase 1/2: MBOAT1, MBOAT2.
1-Acyl-sn-glycero-3-phosphoglycerol => Phosphatidylglycerol. Acyl-CoA + 1-Acyl-sn-glycero-3-phosphoglycerol <=> CoA + Phosphatidylglycerol (R09036, EC 2.3.1.-). Catalysed by lysophosphatidylcholine acyltransferase / lyso-PAF acetyltransferase: LPCAT1, LPCAT2; lysophospholipid acyltransferase: LPCAT4; lysocardiolipin and lysophospholipid acyltransferase: LCLAT1; lysophosphatidylglycerol acyltransferase 1: LPGAT1 (121160025).

## Modules complete in this genome
Phosphatidylcholine (PC) biosynthesis, choline => PC (M00090)
Phosphatidylcholine (PC) biosynthesis, PE => PC (M00091)
Phosphatidylethanolamine (PE) biosynthesis, ethanolamine => PE (M00092)
